# Cornified envelope formation - Myotis daubentonii (Daubenton's bat)
KEGG pathway mdt04382
Organism: Myotis daubentonii (Daubenton's bat) (Eukaryotes > Animals > Mammals > Chiroptera)
The steps and any description are KEGG's general ones. This genome's genes are matched to them by orthology.
Class: Organismal Systems > Development and regeneration

[Interactions and regulation (reference wiring, genes placed by orthology)]
Ultra-long-chain omega-hydroxy fatty acid binds the complex of 132227631 [KRT2] + DSG1 group (DSG1, DSG2, DSG3, DSG4).

[Genes]
SPTLC1 (132211794): serine palmitoyltransferase [K00654; EC 2.3.1.50]
SPTLC2 (132230940): serine palmitoyltransferase [K00654; EC 2.3.1.50]
SPTLC3 (132239346): serine palmitoyltransferase [K00654; EC 2.3.1.50]
UGCG (132212265): (RefSeq) ceramide glucosyltransferase isoform X1 [K00720; EC 2.4.1.80]
GBA1 (132221166): glucosylceramidase [K01201; EC 3.2.1.45]
FURIN (132222785): furin [K01349; EC 3.4.21.75]
CAPN1 (132241431): calpain-1 [K01367; EC 3.4.22.52]
PADI6 (132229551): protein-arginine deiminase [K01481; EC 3.5.3.15]
PADI3 (132229552): protein-arginine deiminase [K01481; EC 3.5.3.15]
PADI1 (132231621): protein-arginine deiminase [K01481; EC 3.5.3.15]
PADI2 (132231622): protein-arginine deiminase [K01481; EC 3.5.3.15]
HAL (132227148): histidine ammonia-lyase [K01745; EC 4.3.1.3]
PPP2R1A (132216103): serine/threonine-protein phosphatase 2A 65 kDa regulatory subunit A alpha isoform [K03456]
PPP2R1B (132240540): serine/threonine-protein phosphatase 2A 65 kDa regulatory subunit A beta isoform isoform X1 [K03456]
PPP2R2D (132214434): serine/threonine-protein phosphatase 2A 55 kDa regulatory subunit B delta isoform isoform X1 [K04354]
132219896: LOW QUALITY PROTEIN: serine\/threonine-protein phosphatase 2A 55 kDa regulatory subunit B delta isoform-like [K04354]
PPP2R2C (132221673): protein phosphatase 2, regulatory subunit B, gamma isoform X1 [K04354]
PPP2R2A (132234697): serine/threonine-protein phosphatase 2A 55 kDa regulatory subunit B alpha isoform isoform X1 [K04354]
PPP2R2B (132235812): serine/threonine-protein phosphatase 2A 55 kDa regulatory subunit B beta isoform isoform X1 [K04354]
PPP2CB (132228665): serine/threonine-protein phosphatase 2A catalytic subunit beta isoform isoform X1 [K04382; EC 3.1.3.16]
PPP2CA (132235650): serine/threonine-protein phosphatase 2A catalytic subunit alpha isoform [K04382; EC 3.1.3.16]
CASP14 (132234108): caspase 14 [K04401; EC 3.4.22.-]
KDSR (132239658): 3-dehydrosphinganine reductase [K04708; EC 1.1.1.102]
TGM3 (132239433): transglutaminase 3 [K05620; EC 2.3.2.13]
TGM5 (132238396): transglutaminase 5 [K05622; EC 2.3.2.13]
ABCA12 (132238203): ATP-binding cassette, subfamily A (ABC1), member 12 [K05646]
TJP1 (132222816): tight junction protein 1 [K05701]
132224352: claudin-34-like [K06087]
132224389: claudin-34-like [K06087]
132224434: claudin-34-like [K06087]
132225629: claudin-34-like [K06087]
132228761: putative claudin-24 [K06087]
132228762: claudin-22-like [K06087]
CLDN14 (132229188): claudin-14 [K06087]
CLDN16 (132229247): claudin-16 isoform X1 [K06087]
132229780: claudin-7-like [K06087]
CLDN1 (132230234): claudin-1 [K06087]
CLDN12 (132242920): claudin-12 [K06087]
OCLN (132233562): occludin [K06088]
COL4A6 (132224937): collagen alpha-6(IV) chain isoform X1 [K06237]
COL4A5 (132224938): collagen alpha-5(IV) chain [K06237]
COL4A2 (132228537): collagen alpha-2(IV) chain [K06237]
COL4A1 (132228539): collagen alpha-1(IV) chain [K06237]
COL4A4 (132238301): collagen alpha-4(IV) chain [K06237]
COL4A3 (132238302): collagen alpha-3(IV) chain [K06237]
LAMA5 (132239166): laminin subunit alpha-5 isoform X1 [K06240]
LAMA3 (132240074): laminin subunit alpha-3 isoform X1 [K06240]
LAMB3 (132220561): laminin subunit beta-3 [K06244]
LAMC2 (132220900): laminin subunit gamma-2 isoform X1 [K06246]
ITGA6 (132238530): integrin alpha-6 isoform X1 [K06485]
ITGB4 (132219108): integrin beta-4 isoform X1 [K06525]
DSG1 (132240053): desmoglein 1 [K07596]
DSG2 (132240051): desmoglein 2 [K07597]
DSG3 (132240052): desmoglein 3 [K07598]
DSG4 (132240119): desmoglein 4 [K07599]
DSC1 (132240055): desmocollin 1 [K07600]
COL17A1 (132214309): collagen type XVII alpha [K07603]
KRT39 (132217866): keratin, type I cytoskeletal 39 [K07604]
132218986: keratin, type I cytoskeletal 26-like [K07604]
KRT40 (132218988): keratin, type I cytoskeletal 40 [K07604]
KRT24 (132219002): keratin, type I cytoskeletal 24 [K07604]
132219006: keratin, type I cuticular Ha1-like [K07604]
KRT36 (132219012): keratin, type I cuticular Ha6 [K07604]
KRT16 (132219017): keratin, type I cytoskeletal 16 [K07604]
KRT18 (132227627): keratin, type I cytoskeletal 18 [K07604]
132227631: keratin, type II cytoskeletal 2 oral-like [K07605]
132218042: arachidonate 12-lipoxygenase (R-type) [K08021; EC 1.13.11.-]
PRSS8 (132232709): prostasin [K08664; EC 3.4.21.-]
ST14 (132221877): suppressor of tumorigenicity protein 14 [K08670; EC 3.4.21.109]
132235327: soluble epoxide hydrolase / lipid-phosphate phosphatase [K08726; EC 3.3.2.10, 3.1.3.76]
132235331: soluble epoxide hydrolase / lipid-phosphate phosphatase [K08726; EC 3.3.2.10, 3.1.3.76]
SLC27A4 (132212438): solute carrier family 27 (fatty acid transporter), member 1/4 [K08745; EC 6.2.1.-]
SLC27A1 (132234832): solute carrier family 27 (fatty acid transporter), member 1/4 [K08745; EC 6.2.1.-]
JUP (132218627): junction plakoglobin [K10056]
ELOVL1 (132231178): elongation of very long chain fatty acids protein 1 [K10247; EC 2.3.1.199]
ELOVL4 (132237131): elongation of very long chain fatty acids protein 4 [K10249; EC 2.3.1.199]
DSP (132230698): desmoplakin [K10381]
DST (132237194): dystonin [K10382]
EVPL (132219116): envoplakin [K10383]
132221057: filaggrin [K10384]
LORICRIN (132220518): loricrin [K10385]
PPL (132233045): periplakin [K10386]
PLEC (132219837): plectin [K10388]
PPP2R3A (132215534): serine/threonine-protein phosphatase 2A regulatory subunit B'' subunit alpha isoform X1 [K11583]
PPP2R3B (132225218): serine/threonine-protein phosphatase 2A regulatory subunit B'' subunit beta isoform X1 [K11583]
PPP2R3C (132241666): serine/threonine-protein phosphatase 2A regulatory subunit B'' subunit gamma isoform X1 [K11583]
PPP2R5A (132221258): serine/threonine-protein phosphatase 2A 56 kDa regulatory subunit alpha isoform isoform X1 [K11584]
132222895: LOW QUALITY PROTEIN: serine\/threonine-protein phosphatase 2A 56 kDa regulatory subunit gamma isoform-like [K11584]
132222994: serine\/threonine-protein phosphatase 2A 56 kDa regulatory subunit gamma isoform-like [K11584]
PPP2R5C (132229944): serine/threonine-protein phosphatase 2A 56 kDa regulatory subunit gamma isoform isoform X1 [K11584]
PPP2R5E (132233401): serine/threonine-protein phosphatase 2A 56 kDa regulatory subunit epsilon isoform isoform X1 [K11584]
PPP2R5D (132237309): serine/threonine-protein phosphatase 2A 56 kDa regulatory subunit delta isoform isoform X1 [K11584]
PPP2R5B (132241449): serine/threonine-protein phosphatase 2A 56 kDa regulatory subunit beta isoform [K11584]
PKP2 (132227443): plakophilin 2 [K12642]
ABHD5 (132215704): abhydrolase domain-containing protein 5 [K13699; EC 2.3.1.51]
COL7A1 (132215885): collagen type VII alpha [K16628]
GBA2 (132212129): non-lysosomal glucosylceramidase [K17108; EC 3.2.1.45]
132216378: protein S100-A10 [K17274]
S100A10 (132220935): protein S100-A10 [K17274]
ALOXE3 (132218040): hydroperoxide isomerase ALOXE3 isoform X1 [K18684; EC 4.2.1.152, 5.4.4.7]
132220456: protein S100-A7-like [K21126]
132221130: protein S100-A7-like [K21126]
132221133: protein S100-A7-like [K21126]
132221134: protein S100-A7-like [K21126]
S100A8 (132221304): protein S100-A8 [K21127]
S100A9 (132221293): protein S100-A9 [K21128]
EPHX3 (132234893): epoxide hydrolase 3 [K22368; EC 3.3.2.10]
132220372: hornerin [K23757]
S100A2 (132220781): protein S100-A2 [K23759]
S100A13 (132220458): protein S100-A11/13 [K23765]
S100A11 (132221177): protein S100-A11/13 [K23765]
S100A12 (132221312): protein S100-A12 [K23766]
132220454: protein S100-A16 [K23768]
S100A16 (132220455): protein S100-A16 [K23768]
TCHHL1 (132221056): trichohyalin-like protein 1 [K23769]
SDR9C7 (132227782): short-chain dehydrogenase/reductase family 9C member 7 [K24425; EC 1.1.1.-]
ASPRV1 (132213249): retroviral-like aspartic protease 1 [K24552; EC 3.4.23.-]
132217889: very-long-chain ceramide synthase / ultra-long-chain ceramide synthase [K24622; EC 2.3.1.297, 2.3.1.298]
CERS3 (132222995): very-long-chain ceramide synthase / ultra-long-chain ceramide synthase [K24622; EC 2.3.1.297, 2.3.1.298]
IVL (132220734): involucrin [K28330]
132221201: cornifin alpha-like [K28331]
132220632: loricrin-like [K28332]
KAZN (132231665): kazrin [K28344]
PKP3 (132241796): plakophilin 3 [K28841]
